# Hormone signaling - Culex quinquefasciatus (southern house mosquito)
KEGG pathway cqu04081
Organism: Culex quinquefasciatus (southern house mosquito) (Eukaryotes > Animals > Insects > Diptera)
Derived from the reference map by orthology, which does not show that the pathway is active here.
Class: Environmental Information Processing > Signaling molecules and interaction

[Interactions and regulation (reference wiring, genes placed by orthology)]
  CpipJ_CPIJ010818 [GNAQ] group (CpipJ_CPIJ010818 [GNAQ], CpipJ_CPIJ007402 [GNB1], CpipJ_CPIJ007403 [GNB1], CpipJ_CPIJ007404 [GNB1], CpipJ_CPIJ016402 [GNB1], CpipJ_CPIJ016403 [GNB1], CpipJ_CPIJ016404 [GNB1], CpipJ_CPIJ002520 [GNB5], CpipJ_CPIJ000394 [GNG13]) activates CpipJ_CPIJ000778 [PLCB]/CpipJ_CPIJ008403 [PLCB].
  Urodilatin activates CpipJ_CPIJ001418 [NPR3] and CpipJ_CPIJ000998 [NPR1]/CpipJ_CPIJ001417 [NPR1].
  CpipJ_CPIJ000998 [NPR1]/CpipJ_CPIJ001417 [NPR1] activates 3',5'-Cyclic GMP.
  3',5'-Cyclic GMP activates CpipJ_CPIJ006121 [PRKG1]/CpipJ_CPIJ015653 [PRKG1].
  CpipJ_CPIJ001418 [NPR3] activates CpipJ_CPIJ016397 [GNAI] group (CpipJ_CPIJ016397 [GNAI], CpipJ_CPIJ018922 [GNAI], CpipJ_CPIJ000066 [GNAO], CpipJ_CPIJ007402 [GNB1], CpipJ_CPIJ007403 [GNB1], CpipJ_CPIJ007404 [GNB1], CpipJ_CPIJ016402 [GNB1], CpipJ_CPIJ016403 [GNB1], CpipJ_CPIJ016404 [GNB1], CpipJ_CPIJ002520 [GNB5], CpipJ_CPIJ000394 [GNG13]).
  CpipJ_CPIJ016397 [GNAI] group inhibits CpipJ_CPIJ017287 [ADCY1] group (CpipJ_CPIJ017287 [ADCY1], CpipJ_CPIJ019946 [ADCY1], CpipJ_CPIJ004739 [ADCY2], CpipJ_CPIJ007058 [ADCY3], CpipJ_CPIJ015189 [ADCY8], CpipJ_CPIJ017308 [ADCY9]).
  CpipJ_CPIJ017287 [ADCY1] group activates 3',5'-Cyclic AMP.
  3',5'-Cyclic AMP activates CpipJ_CPIJ002636 [PKA]/CpipJ_CPIJ018257 [PKA].
  CpipJ_CPIJ016678 [GNRHR]/CpipJ_CPIJ016679 [GNRHR] activates CpipJ_CPIJ010818 [GNAQ] group and CpipJ_CPIJ006458 [GNAS] group (CpipJ_CPIJ006458 [GNAS], CpipJ_CPIJ007402 [GNB1], CpipJ_CPIJ007403 [GNB1], CpipJ_CPIJ007404 [GNB1], CpipJ_CPIJ016402 [GNB1], CpipJ_CPIJ016403 [GNB1], CpipJ_CPIJ016404 [GNB1], CpipJ_CPIJ002520 [GNB5], CpipJ_CPIJ000394 [GNG13]).
  CpipJ_CPIJ006458 [GNAS] group activates CpipJ_CPIJ017287 [ADCY1] group.
  CpipJ_CPIJ008821 [CRHR1]/CpipJ_CPIJ008822 [CRHR1] activates CpipJ_CPIJ010818 [GNAQ] group, CpipJ_CPIJ016397 [GNAI] group and CpipJ_CPIJ006458 [GNAS] group.
  Dopamine activates CpipJ_CPIJ000647 [DRD1], CpipJ_CPIJ015294 [DRD2] and the complex of CpipJ_CPIJ000647 [DRD1] + CpipJ_CPIJ015294 [DRD2].
  CpipJ_CPIJ015294 [DRD2] activates CpipJ_CPIJ016397 [GNAI] group.
  CpipJ_CPIJ000647 [DRD1] activates CpipJ_CPIJ006458 [GNAS] group.
  CpipJ_CPIJ000647 [DRD1] activates CpipJ_CPIJ010818 [GNAQ] group.
  CpipJ_CPIJ000647 [DRD1] binds CpipJ_CPIJ015294 [DRD2].
  CpipJ_CPIJ016397 [GNAI] group activates CpipJ_CPIJ000366 [NOS1]/CpipJ_CPIJ019871 [NOS1].
  CpipJ_CPIJ007712 [TSHR] activates CpipJ_CPIJ006458 [GNAS] group and CpipJ_CPIJ010818 [GNAQ] group.
  3',5'-Cyclic AMP activates CpipJ_CPIJ017680 [RAPGEF4].
  CpipJ_CPIJ005574 [CCKAR]/CpipJ_CPIJ016281 [CCKAR] activates CpipJ_CPIJ010818 [GNAQ] group and CpipJ_CPIJ001150 [GNA12] group (CpipJ_CPIJ001150 [GNA12], CpipJ_CPIJ007402 [GNB1], CpipJ_CPIJ007403 [GNB1], CpipJ_CPIJ007404 [GNB1], CpipJ_CPIJ016402 [GNB1], CpipJ_CPIJ016403 [GNB1], CpipJ_CPIJ016404 [GNB1], CpipJ_CPIJ002520 [GNB5], CpipJ_CPIJ000394 [GNG13]).
  CpipJ_CPIJ001150 [GNA12] group activates CpipJ_CPIJ019001 [RHOA].
  CpipJ_CPIJ000420 [SMAD1]/CpipJ_CPIJ004623 [SMAD1] activates CpipJ_CPIJ002562 [SMAD4]/CpipJ_CPIJ002563 [SMAD4].
  CpipJ_CPIJ007458 [SRC] activates CpipJ_CPIJ005543 [PIK3CA_B_D]/CpipJ_CPIJ011236 [PIK3R1_2_3]/CpipJ_CPIJ018151 [PIK3R1_2_3].

[Genes]
  CpipJ_CPIJ010818: GTP-binding protein alpha subunit, gna [K04634]
  CpipJ_CPIJ007402: guanine nucleotide-binding protein subunit beta 1 [K04536]
  CpipJ_CPIJ007403: guanine nucleotide-binding protein subunit beta 1 [K04536]
  CpipJ_CPIJ007404: guanine nucleotide-binding protein subunit beta 1 [K04536]
  CpipJ_CPIJ016402: guanine nucleotide-binding protein subunit beta 1 [K04536]
  CpipJ_CPIJ016403: guanine nucleotide-binding protein subunit beta 1 [K04536]
  CpipJ_CPIJ016404: conserved hypothetical protein [K04536]
  CpipJ_CPIJ002520: guanine nucleotide-binding protein subunit beta 5 [K04539]
  CpipJ_CPIJ000394: G-protein, gamma-subunit [K04547]
  CpipJ_CPIJ000778: phospholipase c [K05858; EC 3.1.4.11]
  CpipJ_CPIJ008403: phospholipase c beta [K05858; EC 3.1.4.11]
  CpipJ_CPIJ006458: guanine nucleotide-binding protein G(s) subunit alpha [K04632]
  CpipJ_CPIJ017287: adenylate cyclase type [K08041; EC 4.6.1.1]
  CpipJ_CPIJ019946: adenylate cyclase type 5 [K08041; EC 4.6.1.1]
  CpipJ_CPIJ004739: adenylate cyclase [K08042; EC 4.6.1.1]
  CpipJ_CPIJ007058: conserved hypothetical protein [K08043; EC 4.6.1.1]
  CpipJ_CPIJ015189: adenylate cyclase [K08048; EC 4.6.1.1]
  CpipJ_CPIJ017308: adenylate cyclase type 9 [K08049; EC 4.6.1.1]
  CpipJ_CPIJ002636: kinase [K04345; EC 2.7.11.11]
  CpipJ_CPIJ018257: cAMP-dependent protein kinase catalytic subunit [K04345; EC 2.7.11.11]
  CpipJ_CPIJ016397: guanine nucleotide-binding protein G(I) subunit alpha 65A [K04630]
  CpipJ_CPIJ018922: GTP-binding protein (I) alpha subunit [K04630]
  CpipJ_CPIJ000066: GTP-binding protein (o) alpha subunit, gnao [K04534]
  CpipJ_CPIJ016678: corazonin receptor [K04280]
  CpipJ_CPIJ016679: conserved hypothetical protein [K04280]
  CpipJ_CPIJ008821: diuretic hormone receptor [K04578]
  CpipJ_CPIJ008822: conserved hypothetical protein [K04578]
  CpipJ_CPIJ007712: leucine-rich transmembrane protein [K04249]
  CpipJ_CPIJ016469: signal transducer and activator of transcription [K11224]
  CpipJ_CPIJ016470: STAT [K11224]
  CpipJ_CPIJ016471: signal transducer and activator of transcription [K11224]
  CpipJ_CPIJ017680: c-AMP-dependent rap1 guanine-nucleotide exchange factor [K04351]
  CpipJ_CPIJ010921: monocarboxylate transporter [K08187]
  CpipJ_CPIJ007458: tyrosine-protein kinase src64b [K05704; EC 2.7.10.2]
  CpipJ_CPIJ000998: conserved hypothetical protein [K12323; EC 4.6.1.2]
  CpipJ_CPIJ001417: atrial natriuretic peptide receptor A [K12323; EC 4.6.1.2]
  CpipJ_CPIJ001418: atrial natriuretic peptide receptor [K12325]
  CpipJ_CPIJ006121: c-GMP dependent protein kinase [K07376; EC 2.7.11.12]
  CpipJ_CPIJ015653: cGMP-dependent protein kinase [K07376; EC 2.7.11.12]
  CpipJ_CPIJ000647: conserved hypothetical protein [K04144]
  CpipJ_CPIJ015294: dopamine receptor, invertebrate [K04145]
  CpipJ_CPIJ000366: nitric-oxide synthase [K13240; EC 1.14.13.39]
  CpipJ_CPIJ019871: nitric-oxide synthase [K13240; EC 1.14.13.39]
  CpipJ_CPIJ003329: insulin-like peptide 6 [K13769]
  CpipJ_CPIJ005543: phosphatidylinositol 3-kinase 1 [K00922; EC 2.7.1.153]
  CpipJ_CPIJ011236: phosphatidylinositol 3-kinase regulatory subunit [K02649]
  CpipJ_CPIJ018151: phosphatidylinositol 3-kinase regulatory subunit [K02649]
  CpipJ_CPIJ018049: conserved hypothetical protein [K04526]
  CpipJ_CPIJ018050: conserved hypothetical protein [K04526]
  CpipJ_CPIJ018051: insulin-like peptide 1 [K04526]
  CpipJ_CPIJ018052: predicted protein [K04526]
  CpipJ_CPIJ001150: GTP-binding protein alpha subunit, gna [K04346]
  CpipJ_CPIJ019001: GTPase_rho [K04513]
  CpipJ_CPIJ005574: sulfakinin receptor [K04194]
  CpipJ_CPIJ016281: sulfakinin receptor [K04194]
  CpipJ_CPIJ014117: activin receptor type-1 [K04675; EC 2.7.11.30]
  CpipJ_CPIJ004799: activin receptor type I [K13578; EC 2.7.11.30]
  CpipJ_CPIJ000420: mothers against dpp [K04676]
  CpipJ_CPIJ004623: conserved hypothetical protein [K04676]
  CpipJ_CPIJ002562: smad4 [K04501]
  CpipJ_CPIJ002563: smad4 [K04501]
  CpipJ_CPIJ002779: adiponectin receptor protein 2 [K07297]
  CpipJ_CPIJ014002: ser/thr kinase stk11 [K07298; EC 2.7.11.1]
  CpipJ_CPIJ001199: gonadotropin-releasing hormone receptor [K28251]
